Pathway: Alanine, aspartate and glutamate metabolism - Sorex fumeus (smoky shrew)
KEGG pathway sfum00250
Organism: Sorex fumeus (smoky shrew) (Eukaryotes > Animals > Mammals > Eulipotyphla)
Genes are placed on KEGG's reference pathway by orthology. The organism may not use every step.
Class: Metabolism > Amino acid metabolism

[GABA (gamma-Aminobutyrate) shunt (module M00027, complete in this genome)]
Step 1: L-Glutamate => 4-Aminobutanoate. L-Glutamate <=> 4-Aminobutanoate + CO2 (R00261, EC 4.1.1.15). Catalysed by glutamate decarboxylase: GAD1 (130019765), GAD2 (130038966).
Step 2: 4-Aminobutanoate <=> Succinate semialdehyde. 4-Aminobutanoate + 2-Oxoglutarate <=> Succinate semialdehyde + L-Glutamate (R01648, EC 2.6.1.19). Catalysed by 4-aminobutyrate aminotransferase / (S)-3-amino-2-methylpropionate transaminase: ABAT (130016687).
Step 3: Succinate semialdehyde => Succinate. Succinate semialdehyde + NAD+ + H2O <=> Succinate + NADH + H+ (R00713, EC 1.2.1.24). Catalysed by succinate-semialdehyde dehydrogenase: ALDH5A1 (130040116).

[Further reactions]
- L-Glutamate <=> Ammonia + 2-Oxoglutarate. L-Glutamate + NAD+ + H2O <=> 2-Oxoglutarate + Ammonia + NADH + H+ (R00243, EC 1.4.1.3). Catalysed by glutamate dehydrogenase (NAD(P)+): GLUD1 (130038592).
- L-Glutamate <=> Ammonia + 2-Oxoglutarate. L-Glutamate + NADP+ + H2O <=> 2-Oxoglutarate + Ammonia + NADPH + H+ (R00248, EC 1.4.1.3). Catalysed by glutamate dehydrogenase (NAD(P)+): GLUD1.
- L-Glutamate => L-Glutamine. ATP + L-Glutamate + Ammonia <=> ADP + Orthophosphate + L-Glutamine (R00253, EC 6.3.1.2). Catalysed by glutamine synthetase: GLUL (130017431).
- L-Glutamine => Ammonia + L-Glutamate. L-Glutamine + H2O <=> L-Glutamate + Ammonia (R00256, EC 3.5.1.2, 6.3.5.5). Catalysed by glutaminase: GLS (130021128), GLS2 (130029173); carbamoyl-phosphate synthase / aspartate carbamoyltransferase / dihydroorotase: CAD (130033674).
- Ammonia => Carbamoyl phosphate. 2 ATP + Ammonia + CO2 + H2O <=> 2 ADP + Orthophosphate + Carbamoyl phosphate (R00149, EC 6.3.4.16). Catalysed by carbamoyl-phosphate synthase (ammonia): CPS1 (130021094).
- L-Glutamine => Carbamoyl phosphate. 2 ATP + L-Glutamine + HCO3- + H2O <=> 2 ADP + Orthophosphate + L-Glutamate + Carbamoyl phosphate (R00575, EC 6.3.5.5). Catalysed by carbamoyl-phosphate synthase / aspartate carbamoyltransferase / dihydroorotase: CAD.
- 2-Oxoglutaramate => 2-Oxoglutarate. 2-Oxoglutaramate + H2O <=> 2-Oxoglutarate + Ammonia (R00269, EC 3.5.1.3). Catalysed by omega-amidase: NIT2 (130018569).
- L-Glutamine => D-Glucosamine 6-phosphate. L-Glutamine + D-Fructose 6-phosphate <=> L-Glutamate + D-Glucosamine 6-phosphate (R00768, EC 2.6.1.16). Catalysed by glutamine---fructose-6-phosphate transaminase (isomerizing): GFPT2 (130024793), GFPT1 (130032099).
- L-Glutamine => 5-Phosphoribosylamine. 5-Phosphoribosylamine + Diphosphate + L-Glutamate <=> L-Glutamine + 5-Phospho-alpha-D-ribose 1-diphosphate + H2O (R01072, EC 2.4.2.14). Catalysed by amidophosphoribosyltransferase: PPAT (130020740).
- (S)-1-Pyrroline-5-carboxylate <=> L-Glutamate. (S)-1-Pyrroline-5-carboxylate + NAD+ + 2 H2O <=> L-Glutamate + NADH + H+ (R00707, EC 1.2.1.88). Catalysed by 1-pyrroline-5-carboxylate dehydrogenase: ALDH4A1 (130031652).
- (S)-1-Pyrroline-5-carboxylate <=> L-Glutamate. (S)-1-Pyrroline-5-carboxylate + NADP+ + 2 H2O <=> L-Glutamate + NADPH + H+ (R00708, EC 1.2.1.88). Catalysed by 1-pyrroline-5-carboxylate dehydrogenase: ALDH4A1.
- Citrate => beta-Citryl-L-glutamate. ATP + Citrate + L-Glutamate <=> ADP + Orthophosphate + beta-Citryl-L-glutamate (R10677, EC 6.3.1.17). Catalysed by beta-citrylglutamate/N-acetylaspartylglutamate synthase: RIMKLB (130042509).
- L-Alanine <=> Pyruvate. L-Alanine + 2-Oxoglutarate <=> Pyruvate + L-Glutamate (R00258, EC 2.6.1.2). Catalysed by alanine transaminase: GPT (130033519), GPT2 (130043752).
- L-Alanine => Pyruvate. L-Alanine + Glyoxylate <=> Pyruvate + Glycine (R00369, EC 2.6.1.44). Catalysed by alanine-glyoxylate transaminase / (R)-3-amino-2-methylpropionate-pyruvate transaminase: AGXT2 (130021403); alanine-glyoxylate transaminase / serine-glyoxylate transaminase / serine-pyruvate transaminase: AGXT (130017651).
- 2-Oxosuccinamate => Oxaloacetate. 2-Oxosuccinamate + H2O <=> Oxaloacetate + Ammonia (R00348, EC 3.5.1.3). Catalysed by omega-amidase: NIT2.
- L-Aspartate <=> Oxaloacetate. L-Aspartate + 2-Oxoglutarate <=> Oxaloacetate + L-Glutamate (R00355, EC 2.6.1.1). Catalysed by aspartate aminotransferase, cytoplasmic: GOT1L1 (130026008), GOT1 (130029856); aspartate aminotransferase, mitochondrial: GOT2 (130043759).
- L-Aspartate => Oxaloacetate. L-Aspartate + H2O + Oxygen <=> Oxaloacetate + Ammonia + Hydrogen peroxide (R00357, EC 1.4.3.2). Catalysed by L-amino-acid oxidase: IL4I1 (130043310).
- D-Aspartate => Oxaloacetate. D-Aspartate + H2O + Oxygen <=> Oxaloacetate + Ammonia + Hydrogen peroxide (R00359, EC 1.4.3.1). Catalysed by D-aspartate oxidase: DDO (130033492).
- L-Asparagine => L-Aspartate. L-Asparagine + H2O <=> L-Aspartate + Ammonia (R00485, EC 3.5.1.1). Catalysed by L-asparaginase / beta-aspartyl-peptidase: 130039866.
- L-Aspartate => N-Acetyl-L-aspartate. Acetyl-CoA + L-Aspartate <=> CoA + N-Acetyl-L-aspartate (R00487, EC 2.3.1.17). Catalysed by aspartate N-acetyltransferase: ASPNAT (130030761).
- N-Acetyl-L-aspartate => L-Aspartate. N-Acetyl-L-aspartate + H2O <=> Acetate + L-Aspartate (R00488, EC 3.5.1.15). Catalysed by aspartoacylase: ASPA (130035645).
- L-Aspartate <=> L-Asparagine. ATP + L-Aspartate + L-Glutamine + H2O <=> AMP + Diphosphate + L-Asparagine + L-Glutamate (R00578, EC 6.3.5.4). Catalysed by asparagine synthase (glutamine-hydrolysing): ASNS (130027432).
- L-Aspartate => N6-(1,2-Dicarboxyethyl)-AMP. GTP + IMP + L-Aspartate <=> GDP + Orthophosphate + N6-(1,2-Dicarboxyethyl)-AMP (R01135, EC 6.3.4.4). Catalysed by adenylosuccinate synthase: ADSS1 (130023235), ADSS2 (130041645).
- N6-(1,2-Dicarboxyethyl)-AMP => Fumarate. N6-(1,2-Dicarboxyethyl)-AMP <=> Fumarate + AMP (R01083, EC 4.3.2.2). Catalysed by adenylosuccinate lyase: ADSL (130044794).
- L-Aspartate => N-Carbamoyl-L-aspartate. Carbamoyl phosphate + L-Aspartate <=> Orthophosphate + N-Carbamoyl-L-aspartate (R01397, EC 2.1.3.2). Catalysed by carbamoyl-phosphate synthase / aspartate carbamoyltransferase / dihydroorotase: CAD.
- L-Aspartate => N-(L-Arginino)succinate. ATP + L-Citrulline + L-Aspartate <=> AMP + Diphosphate + N-(L-Arginino)succinate (R01954, EC 6.3.4.5). Catalysed by argininosuccinate synthase: ASS1 (130018059).
- N-(L-Arginino)succinate => Fumarate. N-(L-Arginino)succinate <=> Fumarate + L-Arginine (R01086, EC 4.3.2.1). Catalysed by argininosuccinate lyase: ASL (130044993).
- N-Acetyl-L-aspartate => N-Acetylaspartylglutamate. ATP + N-Acetyl-L-aspartate + L-Glutamate <=> ADP + Orthophosphate + N-Acetylaspartylglutamate (R10678, EC 6.3.2.41, 6.3.2.42). Catalysed by beta-citrylglutamate/N-acetylaspartylglutamate synthase: RIMKLB; N-acetylaspartylglutamate/N-acetylaspartylglutamylglutamate synthase: RIMKLA (130031875).
- N-Acetylaspartylglutamate => N-Acetyl-L-aspartate. N-Acetylaspartylglutamate + H2O <=> N-Acetyl-L-aspartate + L-Glutamate (R10687, EC 3.4.17.21). Catalysed by glutamate carboxypeptidase II (folate hydrolase 1): FOLH1 (130024005).
- N-Acetylaspartylglutamate => N-Acetylaspartylglutamylglutamate. ATP + N-Acetylaspartylglutamate + L-Glutamate <=> ADP + Orthophosphate + N-Acetylaspartylglutamylglutamate (R10693, EC 6.3.2.42). Catalysed by N-acetylaspartylglutamate/N-acetylaspartylglutamylglutamate synthase: RIMKLA.
- N-Acetylaspartylglutamylglutamate => N-Acetylaspartylglutamate. N-Acetylaspartylglutamylglutamate + H2O <=> N-Acetylaspartylglutamate + L-Glutamate (R10688, EC 3.4.17.21). Catalysed by glutamate carboxypeptidase II (folate hydrolase 1): FOLH1.

[Modules complete in this genome]
- GABA (gamma-Aminobutyrate) shunt (M00027)
